Clusters of the STRING functional association network
Organism: Methylococcus capsulatus str. Bath

Mixed, incl. Glycosyl transferase 4-like domain, and Polysaccharide biosynthesis protein: MCA_RS00755, MCA_RS00760, MCA_RS00765, MCA_RS00770, MCA_RS00775
Aminoacyl-tRNA biosynthesis: metG, gatB, gatA, gatC, alaS, cysS, gltX-1, dksA, gluQ, thrS, pheS, pheT, tyrS, gltX-2, leuS, aspS, proS, valS, ileS, hisS, argS
Mixed, incl. Bacterial sugar transferase, and Glycosyl transferase family 2: MCA_RS07010, MCA_RS07015, MCA_RS07020, MCA_RS07025, MCA_RS07030, MCA_RS07035, MCA_RS07050, MCA_RS07055, MCA_RS07060, MCA_RS07070, MCA_RS07080
Mixed, incl. Floppase activity, and Hexapeptide repeat of succinyl-transferase: MCA_RS07015, MCA_RS07020, MCA_RS07025, MCA_RS07030, MCA_RS07035
Aminoacyl-tRNA synthetase: metG, alaS, cysS, thrS, pheS, pheT, tyrS, gltX-2, leuS, aspS, proS, valS, ileS, hisS, argS
Bacterial sugar transferase, and Glycosyl transferase family 2: MCA_RS07050, MCA_RS07055, MCA_RS07060, MCA_RS07070, MCA_RS07080
Mixed, incl. O-Antigen nucleotide sugar biosynthesis, and Glycosyl transferase family 4: glmU, glmS, MCA_RS01060, MCA_RS04430, MCA_RS04435, MCA_RS05595, MCA_RS05650, gmd, fcl, MCA_RS05745, MCA_RS05755, MCA_RS06310, MCA_RS06315, MCA_RS06320, MCA_RS06325, rfbB, rfbA, rfbC, rfbD, glmM, MCA_RS09945, MCA_RS10390, galU, MCA_RS12015, galE-2, ugd, MCA2782
O-Antigen nucleotide sugar biosynthesis, and Alpha-D-phosphohexomutase superfamily: glmU, glmS, MCA_RS05745, MCA_RS06310, MCA_RS06315, MCA_RS06320, MCA_RS06325, rfbB, rfbA, rfbC, rfbD, glmM, MCA_RS09945, galU, MCA_RS12015, galE-2, ugd, MCA2782
O-Antigen nucleotide sugar biosynthesis, and NAD+ binding: MCA_RS05745, MCA_RS09945, galU, MCA_RS12015, galE-2, ugd, MCA2782
Aminoacyl-tRNA synthetase, class I, conserved site, and Anticodon-binding: metG, alaS, gltX-2, leuS, aspS, proS, valS, ileS, hisS, argS
Polyketide sugar unit biosynthesis, and YVTN beta-propeller repeat: MCA_RS06310, MCA_RS06315, MCA_RS06320, MCA_RS06325, rfbB, rfbA, rfbC, rfbD
Aminoacyl-tRNA synthetase, class Ia, anticodon-binding: metG, leuS, proS, ileS, argS
Mixed, incl. NADP+ binding, and Gram-negative-bacterium-type cell wall: MCA_RS01060, MCA_RS05595, MCA_RS05650, gmd, fcl, MCA_RS05755
Mixed, incl. Glycosyltransferase like family 2, and ABC transporter, teichoic acids export TagH-like: MCA_RS00465, MCA0617, MCA_RS03070, MCA_RS03075, MCA_RS03080, MCA_RS03085, MCA_RS03090, MCA_RS03095, MCA_RS03100, MCA_RS03105, MCA_RS03110, MCA_RS12485, MCA_RS12490, MCA_RS12495, MCA_RS12500, MCA2549, MCA_RS12510, MCA_RS12515, MCA_RS12520, MCA_RS12525, MCA2554, MCA_RS12540, MCA_RS15415, MCA_RS15425, MCA_RS16325
Mixed, incl. Glycosyltransferase like family 2, and ABC transporter, teichoic acids export TagH-like: MCA_RS00465, MCA0617, MCA_RS03070, MCA_RS03075, MCA_RS03080, MCA_RS03085, MCA_RS03090, MCA_RS03095, MCA_RS03100, MCA_RS03105, MCA_RS03110, MCA2549, MCA_RS12510, MCA_RS12540, MCA_RS15415
Glycosyltransferase like family 2, and ABC transporter, teichoic acids export TagH-like: MCA_RS03080, MCA_RS03085, MCA_RS03105, MCA_RS03110, MCA2549, MCA_RS12510, MCA_RS15415
Mixed, incl. Sulfotransferase, and Glycosyl transferases group 1: MCA0617, MCA_RS03070, MCA_RS03075, MCA_RS03090, MCA_RS03095, MCA_RS03100
Mixed, incl. Methyltransferase domain, and GNAT domain: MCA_RS12485, MCA_RS12490, MCA_RS12495, MCA_RS12500, MCA_RS12515
Mixed, incl. Methyltransferase FkbM, and Glycosyltransferase Family 4: MCA_RS16820, MCA_RS15970, MCA_RS15975, MCA_RS05680, MCA_RS05685, MCA_RS05690, MCA_RS05695, MCA_RS05700, MCA_RS05705, MCA_RS05710, MCA_RS05715, MCA_RS05720
Methyltransferase FkbM, and Glycosyl transferase, family 1: MCA_RS05695, MCA_RS05700, MCA_RS05705, MCA_RS05710, MCA_RS05715, MCA_RS05720
Mixed, incl. Asparagine synthase, and Glycosyltransferase subfamily 4-like, N-terminal domain: asnB, MCA_RS02675, MCA0543, MCA_RS03610, MCA_RS10385, MCA_RS10395, MCA_RS11845, MCA_RS11850, MCA_RS11855, pcm-2, MCA_RS11870, MCA_RS11875, MCA_RS13270, MCA_RS13275
Asparagine synthase, and Glycosyltransferase subfamily 4-like, N-terminal domain: asnB, MCA_RS02675, MCA_RS03610, MCA_RS10385, MCA_RS10395, MCA_RS11845, MCA_RS13270, MCA_RS13275
Asparagine synthase, and Glycosyl transferase 4-like domain: asnB, MCA_RS02675, MCA_RS10385
Mixed, incl. Sulfotransferase, and Glycosyl transferase 4-like: MCA_RS03610, MCA_RS10395, MCA_RS11845, MCA_RS13270, MCA_RS13275
Mixed, incl. Acetyltransferase (GNAT) family, and Zinc/iron permease: MCA_RS11850, MCA_RS11855, pcm-2, MCA_RS11870, MCA_RS11875
Mixed, incl. Tetratricopeptide repeat, and Virulence factor BrkB: MCA_RS04465, MCA_RS04725, MCA_RS04730, msbA, MCA_RS04740, MCA_RS04995, MCA1507, MCA_RS15710, MCA_RS07430, MCA_RS07440, MCA_RS07445, MCA_RS07455, MCA_RS07460, MCA_RS07465, MCA_RS07470, MCA_RS07475, MCA_RS10365, MCA_RS10555, MCA_RS10770, MCA_RS13485
Mixed, incl. Tetratricopeptide repeats, and Virulence factor BrkB: MCA_RS04465, msbA, MCA_RS04995, MCA1507, MCA_RS15710, MCA_RS07430, MCA_RS07440, MCA_RS07445, MCA_RS07475, MCA_RS10365, MCA_RS10555, MCA_RS10770, MCA_RS13485
Mixed, incl. Virulence factor BrkB, and Sulfotransferase family: MCA_RS04465, msbA, MCA_RS04995, MCA_RS10365, MCA_RS10555, MCA_RS10770, MCA_RS13485
Tetratricopeptide repeats, and Glycosyltransferase like family 2: MCA1507, MCA_RS15710, MCA_RS07430, MCA_RS07440, MCA_RS07445, MCA_RS07475
Alginic acid metabolic process, and Glycosyl transferase 4-like: galE-1, MCA_RS03045, MCA0614, MCA_RS03050, MCA_RS03055
Mixed, incl. Glycosylation, and GtrA-like protein: MCA_RS01670, MCA_RS07075, MCA_RS10725, MCA_RS10730, MCA_RS10735, MCA_RS10740, MCA_RS15400, MCA_RS10755
Mixed, incl. PQQ biosynthesis, and AAA domain: MCA_RS03600, MCA_RS16715, MCA_RS16430, MCA_RS04360, MCA_RS15615, MCA_RS04380, MCA_RS04385, MCA_RS04390, MCA_RS04395, pqqA, MCA1445, pqqB, pqqC, pqqD, pqqE, MCA_RS10775, MCA_RS10835, MCA_RS12380, trpS
PQQ biosynthesis: pqqA, MCA1445, pqqB, pqqC, pqqD, pqqE
Mixed, incl. AAA domain, and Protein NO VEIN, C-terminal: MCA_RS03600, MCA_RS16715, MCA_RS16430, MCA_RS12380, trpS
Mixed, incl. LysR, substrate-binding, and SnoaL-like domain: metR, MCA_RS11100, MCA_RS11105, MCA_RS11110, MCA_RS12030, MCA_RS12035, MCA_RS12045, MCA_RS12050, MCA_RS12055, sodB-2, MCA_RS12065, MCA_RS12070, cysB
Mixed, incl. SnoaL-like domain, and Polyketide cyclase/dehydrase: MCA_RS12030, MCA_RS12035, MCA_RS12045, MCA_RS12050, MCA_RS12055
LysR, substrate-binding, and Nitroreductase: metR, MCA_RS11100, MCA_RS11105, MCA_RS11110, cysB
Mixed, incl. Leucyltransferase activity, and Sulfite exporter TauE/SafE: MCA_RS01755, MCA_RS01760, tag, MCA_RS01770, MCA_RS01775, MCA_RS05430, MCA_RS08480, MCA_RS08485, MCA1726, bpt, aat, MCA_RS08815, ettA, MCA_RS08825
Mixed, incl. Sulfite exporter TauE/SafE, and DNA glycosylase: MCA_RS01755, MCA_RS01760, tag, MCA_RS01770, MCA_RS01775, MCA_RS05430
Leucyltransferase activity, and ATPase family associated with various cellular activities (AAA): bpt, aat, MCA_RS08815, ettA, MCA_RS08825
